Organism: Brassica oleracea
Source: MapMan bin assignment (PLAZA 5.0)

Subgroup 1 (7):
BolC1t04597H, BolC2t12269H, BolC3t18715H, BolC5t33585H, BolC6t35425H, BolC8t47308H, BolC8t47540H

Subgroup 2 (3):
BolC1t05385H BolC5t34408H BolC9t59969H

Subgroup 3 (3):
BolC5t34582H, BolC5t34581H, BolC1t05491H

Subgroup 4 (12):
BolC4t24237H BolC5t31699H BolC9t54360H BolC4t25715H BolC3t19935H BolC1t00540H BolC1t03723H BolC7t41908H BolC5t29004H BolC7t40675H BolC7t40502H BolC8t51781H

Subgroup 5 (28):
BolC1t02195H, BolC1t05186H, BolC2t07470H, BolC2t07684H, BolC2t09645H, BolC3t13897H, BolC3t14043H, BolC4t22212H, BolC4t22823H, BolC4t23001H, BolC4t26240H, BolC4t27149H, BolC4t27862H, BolC4t28630H, BolC5t30185H, BolC5t33054H, BolC5t33974H, BolC5t34191H, BolC6t35750H, BolC6t36698H, BolC6t37259H, BolC7t41531H, BolC7t43683H, BolC7t44186H, BolC8t50428H,
BolC9t57536H, BolC9t57857H, BolC9t60063H

MapMan bin: Protein modification > phosphorylation > AGC protein kinase superfamily
Identifier: 18.4.6
Parent bin: Protein modification > phosphorylation
Child terms with annotated genes: Protein modification > phosphorylation > AGC protein kinase superfamily > protein kinase (MAST) (7); Protein modification > phosphorylation > AGC protein kinase superfamily > protein kinase (PDK) (3); Protein modification > phosphorylation > AGC protein kinase superfamily > protein kinase (AGC-VI/PKA) (3); Protein modification > phosphorylation > AGC protein kinase superfamily > protein kinase (AGC-VII/NDR) (12); Protein modification > phosphorylation > AGC protein kinase superfamily > protein kinase (AGC-VIII) (28)
